Organism: Gossypium schwendimanii. Proteins placed by automatic annotation (unreviewed entries).

Member: prostaglandin-E synthase (EC 5.3.99.3). Genes: Goshw_029985 (A0A7J9LCW4), Goshw_029736 (A0A7J9M8V1)
  prostaglandin H2 = prostaglandin E2 [RHEA:12893]
  prostaglandin H2 = (12S)-hydroxy-(5Z,8E,10E)-heptadecatrienoate + malonaldehyde [RHEA:48644]

Pathway: prostaglandin biosynthesis (lipid metabolism) in Gossypium schwendimanii.
